Organism: Cognatiyoonia koreensis. Proteins placed by automatic annotation (unreviewed entries).

Sub-pathway: sirohydrochlorin from precorrin-2
Step 1 of 1: precorrin-2 dehydrogenase (EC 1.3.1.76). Genes: SAMN04488515_0299 (A0A1I0MXC5), SAMN04488515_1373 (A0A1I0PR15)
  precorrin-2 + NAD(+) = sirohydrochlorin + NADH + 2 H(+) [RHEA:15613]

Not placed at a step:
Other members. Genes: SAMN04488515_1233 (A0A1I0PH62)

Pathway: siroheme biosynthesis (porphyrin-containing compound metabolism) in Cognatiyoonia koreensis.
